Organism: Formosimonas limnophila. Proteins placed by automatic annotation (unreviewed entries).

Sub-pathway: acetyl-CoA from acetate
Step 1 of 2: acetate kinase (EC 2.7.2.1). Genes: ackA (GCM10009007_10130, A0A8J3CML5)
  acetate + ATP = acetyl phosphate + ADP [RHEA:11352]
Step 2 of 2: phosphate acetyltransferase (EC 2.3.1.8). Genes: pta (GCM10009007_10120, A0A8J3CH88)
  acetyl-CoA + phosphate = acetyl phosphate + CoA [RHEA:19521]

Pathway: acetyl-CoA biosynthesis (metabolic intermediate biosynthesis) in Formosimonas limnophila.
